Pathway: RNA polymerase - Aeromonas caviae
KEGG pathway acav03020
Organism: Aeromonas caviae (Prokaryotes > Bacteria > other Gammaproteobacteria > Aeromonas)
Projected from a reference pathway through KEGG orthologs, so not all of it need apply to this organism.
Only part of this genome's gene assignments is listed here.
Class: Genetic Information Processing > Transcription

Genes
- VI35_19765: DNA-directed RNA polymerase subunit alpha [K03040; EC 2.7.7.6]
- rpoB (VI35_01315): DNA-directed RNA polymerase subunit beta [K03043; EC 2.7.7.6]
- rpoC (VI35_01320): DNA-directed RNA polymerase subunit beta' [K03046; EC 2.7.7.6]
- VI35_00165: DNA-directed RNA polymerase subunit omega [K03060; EC 2.7.7.6]
